Glycolate biosynthesis in Mesorhizobium hawassense

Class: Organic acid metabolism. Proteins placed by automatic annotation (unreviewed entries).

Sub-pathway: glycolate from 2-phosphoglycolate
Step 1 of 1: phosphoglycolate phosphatase (EC 3.1.3.18). Genes: DPM33_21830 (A0A330HPH6)
  2-phosphoglycolate + H2O = glycolate + phosphate [RHEA:14369]
